Selenocompound metabolism - Leucoraja erinaceus (little skate)
KEGG pathway leri00450
Organism: Leucoraja erinaceus (little skate) (Eukaryotes > Animals > other Vertebrates > Cartilaginous fishes)
Projected from a reference pathway through KEGG orthologs, so not all of it need apply to this organism.
Class: Metabolism > Metabolism of other amino acids

Reactions:
L-Selenocysteine => L-Alanine + Hydrogen selenide. L-Selenocysteine + Reduced acceptor <=> Hydrogen selenide + L-Alanine + Acceptor (R03599, EC 4.4.1.16). Catalysed by selenocysteine lyase: scly (129703512).
Hydrogen selenide => Selenophosphoric acid. ATP + Hydrogen selenide + H2O <=> AMP + Selenophosphoric acid + Orthophosphate (R03595, EC 2.7.9.3). Catalysed by selenide, water dikinase: sephs1 (129707965).
O-Phosphoseryl-tRNA(Sec) + Selenophosphoric acid => L-Selenocysteinyl-tRNA(Sec). O-Phosphoseryl-tRNA(Sec) + Selenophosphoric acid + H2O <=> L-Selenocysteinyl-tRNA(Sec) + 2 Orthophosphate (R08224, EC 2.9.1.2). Catalysed by O-phospho-L-seryl-tRNASec:L-selenocysteinyl-tRNA synthase: sepsecs (129698812).
Selenate => Adenylyl selenate. ATP + Selenate <=> Diphosphate + Adenylyl selenate (R04929, EC 2.7.7.4). Catalysed by 3'-phosphoadenosine 5'-phosphosulfate synthase: papss2b (129704250), papss1 (129700986).
Se-Methyl-L-selenocysteine => Methaneselenol. Se-Methyl-L-selenocysteine + H2O <=> Pyruvate + Ammonia + Methaneselenol (R09366, EC 4.4.1.1, 4.4.1.13). Catalysed by kynurenine---oxoglutarate transaminase / cysteine-S-conjugate beta-lyase / glutamine---phenylpyruvate transaminase: 129711975, 129700731; cystathionine gamma-lyase: 129701001.
Se-Methyl-L-selenocysteine => Methylselenopyruvate. Se-Methyl-L-selenocysteine + 4-Methylthio-2-oxobutanoic acid <=> Methylselenopyruvate + L-Methionine (R09373, EC 2.6.1.-). Catalysed by kynurenine---oxoglutarate transaminase / cysteine-S-conjugate beta-lyase / glutamine---phenylpyruvate transaminase: 129711975, 129700731.
L-Selenocystathionine => Selenohomocysteine. L-Selenocystathionine + H2O <=> Selenohomocysteine + Ammonia + Pyruvate (R04941, EC 4.4.1.13). Catalysed by kynurenine---oxoglutarate transaminase / cysteine-S-conjugate beta-lyase / glutamine---phenylpyruvate transaminase: 129711975, 129700731.
Selenohomocysteine => L-Selenomethionine. Selenohomocysteine + 5-Methyltetrahydropteroyltri-L-glutamate <=> L-Selenomethionine + Tetrahydropteroyltri-L-glutamate (R09365, EC 2.1.1.13). Catalysed by 5-methyltetrahydrofolate--homocysteine methyltransferase: mtr (129699872).
L-Selenomethionine => Methaneselenol. L-Selenomethionine + H2O <=> Methaneselenol + Ammonia + 2-Oxobutanoate (R04770, EC 4.4.1.1). Catalysed by cystathionine gamma-lyase: 129701001.
L-Selenomethionine => Selenomethionyl-tRNA(Met). ATP + L-Selenomethionine + tRNA(Met) <=> AMP + Diphosphate + Selenomethionyl-tRNA(Met) (R04773, EC 6.1.1.10). Catalysed by methionyl-tRNA synthetase: mars1 (129695191), mars2 (129702135).
Selenite => Hydrogen selenide. Hydrogen selenide + 3 NADP+ + 3 H2O <=> Selenite + 3 NADPH + 5 H+ (R03596, EC 1.8.1.9). Catalysed by thioredoxin reductase (NADPH): txnrd2.2 (129709226), 129706373, 129704665.
L-Seryl-tRNA(Sec) => O-Phosphoseryl-tRNA(Sec). L-Seryl-tRNA(Sec) + ATP <=> O-Phosphoseryl-tRNA(Sec) + ADP (R08223, EC 2.7.1.164). Catalysed by O-phosphoseryl-tRNA(Sec) kinase: pstk (129703997).
Methylselenic acid => Methaneselenol. 2 NADPH + 2 H+ + Methylselenic acid <=> 2 NADP+ + 2 H2O + Methaneselenol (R09372, EC 1.8.1.9). Catalysed by thioredoxin reductase (NADPH): txnrd2.2, 129706373, 129704665.

Compounds on the reference map, across all species:
Protein; L-Alanine; Hydrogen selenide; Dimethyl selenide; Selenophosphoric acid; L-Selenomethionine; Selenomethionyl-tRNA(Met); Selenite; Adenylyl selenate; L-Selenocysteine; Se-Methyl-L-selenocysteine; Se-Methylselenomethionine; gamma-Glutamyl-Se-methylselenocysteine; Selenate; Selenohomocysteine; L-Selenocystathionine; Methaneselenol; L-Seryl-tRNA(Sec); L-Selenocysteinyl-tRNA(Sec); O-Phosphoseryl-tRNA(Sec); Selenodiglutathione; Glutathioselenol; Trimethylselenonium; 1-Methylseleno-N-acetyl-D-galactosamine; Methylselenic acid; Methylselenopyruvate; Methylselenocysteine Se-oxide
